Nucleotide Metabolism in Novosphingobium resinovorum SA1
Subsystem of EMBL GEMs Novosphingobium resinovorum SA1, a genome-scale metabolic model of Novosphingobium resinovorum SA1. It holds 3 reactions and 4 genes.
The model file names no subsystems; reactions are grouped by the subsystem or pathway that their identifiers have in BiGG, VMH, KEGG or MetaCyc, so a group may be only a fragment of its pathway.

- AMP + Inorganic triphosphate ⇌ ADP + Diphosphate in the cytosol. Adenylate kinase (Inorganic triphosphate) (EC 2.7.4.3), encoded by BES08_RS09165.
- ATP + Ammonium + UTP → ADP + CTP + 2 H+ + Phosphate in the cytosol. CTP synthase  NH3 (EC 6.3.4.2), encoded by BES08_RS03275.
- H+ + H2O + 5-Methylcytosine ⇌ Ammonium + Thymine in the cytosol. 5-Methylcytosine aminohydrolase (EC 3.5.4.1), encoded by BES08_RS13985 or BES08_RS29675.